propane degradation I in Penicillium steckii
Subsystem of Psteckii (Penicillium-GEMs), a genome-scale metabolic model of Penicillium steckii. It holds 3 reactions and 6 genes.
The model file names no subsystems; reactions are grouped by the subsystem or pathway that their identifiers have in BiGG, VMH, KEGG or MetaCyc, so a group may be only a fragment of its pathway.

- NAD+ + propan-2-ol -> H+ + acetone + NADH in the CCO-CYTOSOL. no name ENZRXN-24720, encoded by PENSP13T00000001445.
- NADPH + H+ + acetone + oxygen -> methyl acetate + NADP+ + H2O in the CCO-CYTOSOL. no name ENZRXN-24722, encoded by PENSP13T00000002318 or PENSP13T00000010259.
- H2O + methyl acetate -> H+ + acetate + methanol in the CCO-CYTOSOL. no name ENZRXN-24723, encoded by PENSP13T00000002206 or PENSP13T00000002511 or PENSP13T00000009133.